Nucleotide excision repair - Temnothorax nylanderi
KEGG pathway tny03420
Organism: Temnothorax nylanderi (Eukaryotes > Animals > Insects > Hymenoptera)
Genes are placed on KEGG's reference pathway by orthology. The organism may not use every step.
Only part of this genome's gene assignments is listed here.
Class: Genetic Information Processing > Replication and repair

Nucleotide excision repair (NER) is a mechanism to recognize and repair bulky DNA damage caused by compounds, environmental carcinogens, and exposure to UV-light. In humans hereditary defects in the NER pathway are linked to at least three diseases: xeroderma pigmentosum (XP), Cockayne syndrome (CS), and trichothiodystrophy (TTD). The repair of damaged DNA involves at least 30 polypeptides within two different sub-pathways of NER known as transcription-coupled repair (TCR-NER) and global genome repair (GGR-NER). TCR refers to the expedited repair of lesions located in the actively transcribed strand of genes by RNA polymerase II (RNAP II). In GGR-NER the first step of damage recognition involves XPC-hHR23B complex together with XPE complex (in prokaryotes, uvrAB complex). The following steps of GGR-NER and TCR-NER are similar.

## Genes
  Cdk7 (139770926): cyclin-dependent kinase 7 [K02202; EC 2.7.11.22, 2.7.11.23]
  Dnapol-epsilon255 (139782047): DNA polymerase epsilon subunit 1 [K02324; EC 2.7.7.7]
  Chrac-14 (139782319): DNA polymerase epsilon subunit 3 [K02326; EC 2.7.7.7]
  Dnapol-delta (139770915): DNA polymerase delta subunit 1 [K02327; EC 2.7.7.7]
  139780146: DNA-directed RNA polymerase II subunit RPB1 [K03006; EC 2.7.7.6]
  Rpb10 (139773319): DNA-directed RNA polymerases I, II, and III subunit RPABC5 [K03007]
  Rpb11 (139770147): DNA-directed RNA polymerase II subunit RPB11 [K03008]
  Rpb12 (139778373): DNA-directed RNA polymerases I, II, and III subunit RPABC4 [K03009]
  Rpb5 (139773973): DNA-directed RNA polymerases I, II, and III subunit RPABC1 [K03013]
  Rpii18 (139771723): DNA-directed RNA polymerases I, II, and III subunit RPABC2 [K03014]
  Rpb8 (139777794): DNA-directed RNA polymerases I, II, and III subunit RPABC3 [K03016]
  Tfb1 (139779052): transcription initiation factor TFIIH subunit 1 [K03141]
  Ssl1 (139780999): transcription initiation factor TFIIH subunit 2 [K03142]
  Mrn (139770034): transcription initiation factor TFIIH subunit 4 [K03144]
  139772900: DNA polymerase delta subunit 3 [K03504]
  Pole4 (139783471): DNA polymerase epsilon subunit 4 [K03506; EC 2.7.7.7]
  Roc1a (139774802): E3 ubiquitin-protein ligase RBX1 [K03868; EC 2.3.2.32]
  Pcna (139781078): proliferating cell nuclear antigen [K04802]
  Cul4 (139767614): cullin 4 [K10609]
  Pic (139776068): DNA damage-binding protein 1 [K10610]
  Gnf1 (139772834): replication factor C subunit 1 [K10754]
  139777035: replication factor C subunit 2/4 [K10755]
  Rfc4 (139786931): replication factor C subunit 2/4 [K10755]
  139768149: replication factor C subunit 5-like [K10756]
  Rad23 (139777199): UV excision repair protein RAD23 [K10839]
  Xpd (139769631): DNA excision repair protein ERCC-2 [K10844; EC 5.6.2.3]
  Tfb5 (139775033): TFIIH basal transcription factor complex TTD-A subunit [K10845]
  Xpac (139767898): DNA-repair protein complementing XP-A cells [K10847]
